SLC17A2: predicted functional interactions
Reactome functional interaction network. Organism: Homo sapiens.

- SLC17A2 has a predicted functional interaction (classifier score) with KCNT2 (0.91), SLC16A13 (0.91).